Organism: Homo sapiens

Predicted complexes listed under this subunit:
- [this subunit], BAZ1B [hu.MAP3]

Subunit: RPL14